# Coenzyme metabolism > iron-sulfur cluster assembly machinery > cytosolic CIA system > transfer phase > assembly factor (CIA1)

Organism: Daucus carota
Source: MapMan bin assignment (PLAZA 5.0)

Genes assigned to this bin (3):
- DCAR_009162
- DCAR_009163
- DCAR_020747

Identifier: 7.11.3.2.1
Parent bin: Coenzyme metabolism > iron-sulfur cluster assembly machinery > cytosolic CIA system > transfer phase
